Mismatch repair (MMR) directed by MSH2:MSH3 (MutSbeta)

Organism: Saccharomyces cerevisiae
Source: Reactome R-SCE-5358606; GO: mismatch repair (GO:0006298)

Inferred computationally, by protein orthology, from the curated human pathway; names of forms and residue numbers follow that pathway's proteins.

Evidence (PubMed): 8805365, 11920679, 9294177, 9671718, 9677427

Part of: MMR

Steps, following the curated links (steps without a link are placed after those that make their inputs):

Step 1. Formation of MSH2:MSH3 Complex
Equation: 2 ADP + MSH3 + MSH2 -> MSH2:MSH3:ADP
Takes place in: nucleoplasm
Where:
  MSH2:MSH3:ADP = complex of 2 ADP, MSH3, MSH2
Evidence (PubMed): 8128251
Followed by: step 2

Step 2. MutSbeta binds insertion/deletion loop of 2 bases or more
Equation: MSH2:MSH3:ADP + DNA containing IDL of 2 or more bases -> MSH2:MSH3:ADP:DNA containing IDL of 2 bases or more
Takes place in: nucleoplasm
Where:
  MSH2:MSH3:ADP:DNA containing IDL of 2 bases or more = complex of DNA containing IDL of 2 or more bases, MSH2:MSH3:ADP
Evidence (PubMed): 8805365, 20160730, 19228687, 22179786, 11274057, 9294177, 9677427, 20571119

Step 3. DNA ligase I ligates single stranded nick in double stranded DNA
Equation: DNA containing single strand nick (5' phosphate, 3' hydroxyl) + ATP -> Repaired double-stranded DNA + PPi + AMP
Takes place in: nucleoplasm
Catalysed by: LIG1 (CDC9), DNA ligase activity (EC 6.5.1)
Evidence (PubMed): 11698410, 16855289, 16143102, 21561855, 16188885, 16464020, 3004351

Genes (3): CDC9, MSH2, MSH3